One subsystem of AGORA2 Dorea formicigenerans ERR1204069, a genome-scale metabolic model of Dorea formicigenerans ERR1204069, version 2.01: 19 reactions.

1. S-adenosylmethione:2-demthylmenaquinone methyltransferase (menaquinone 8)
   2-Demethylmenaquinone 8 + S-Adenosyl-L-methionine → S-Adenosyl-L-homocysteine + H+ + Menaquinone 8  (cytosol)

2. Chorismate pyruvate lyase, EC 4.1.3.40
   chorismate → 4-hydroxybenzoate + Pyruvate  (cytosol)

3. Hydroxybenzoate octaprenyltransferase, EC 2.5.1.39
   4-hydroxybenzoate + all-trans-Octaprenyl diphosphate → 3-Octaprenyl-4-hydroxybenzoate + Diphosphate  (cytosol)

4. Octaprenyl-hydroxybenzoate decarboxylase, EC 4.1.1.-
   3-Octaprenyl-4-hydroxybenzoate + H+ → 2-Octaprenylphenol + CO2  (cytosol)

5. R04987, EC 1.14.13.-
   2-Octaprenylphenol + H+ + NADPH + O2 → 2-Octaprenyl-6-hydroxyphenol + H2O + NADP+  (cytosol)

6. 2-octaprenyl-6-hydroxyphenol methylase, EC 2.1.1.222, 2.1.1.64
   2-Octaprenyl-6-hydroxyphenol + S-Adenosyl-L-methionine → 2-Octaprenyl-6-methoxyphenol + S-Adenosyl-L-homocysteine + H+  (cytosol)

7. 2-octaprenyl-6-methoxyphenol hydroxylase
   2-Octaprenyl-6-methoxyphenol + 0.5 O2 → 2-Octaprenyl-6-methoxy-1,4-benzoquinol  (cytosol)

8. 2-Octaprenyl-6-methoxy-benzoquinol methylase, EC 2.1.1.201
   2-Octaprenyl-6-methoxy-1,4-benzoquinol + S-Adenosyl-L-methionine → 2-Octaprenyl-3-methyl-6-methoxy- 1,4-benzoquinol + S-Adenosyl-L-homocysteine + H+  (cytosol)

9. 2-Octaprenyl-3-methyl-6-methoxy-1,4-benzoquinol hydroxylase
   2-Octaprenyl-3-methyl-6-methoxy- 1,4-benzoquinol + 0.5 O2 → 2-Octaprenyl-3-methyl-5-hydroxy-6-methoxy-1,4-benzoquinol  (cytosol)

10. 3-Dimethylubiquinonol 3-methyltransferase, EC 2.1.1.64
   2-Octaprenyl-3-methyl-5-hydroxy-6-methoxy-1,4-benzoquinol + S-Adenosyl-L-methionine → S-Adenosyl-L-homocysteine + H+ + Ubiquinol-8  (cytosol)

11. 2-Octaprenyl-3-methyl-6-methoxy-1,4-benzoquinol hydroxylase (anaerobic), EC 1.14.13.-
   2-Octaprenyl-3-methyl-6-methoxy- 1,4-benzoquinol + 2 ATP + 3 H2O + NAD+ → 2-Octaprenyl-3-methyl-5-hydroxy-6-methoxy-1,4-benzoquinol + 2 ADP + 3 H+ + NADH + 2 phosphate  (cytosol)

12. 2-octaprenyl-6-methoxyphenol hydroxylase (anaerobic), EC 1.14.13.-
   2-Octaprenyl-6-methoxyphenol + 2 ATP + 3 H2O + NAD+ → 2-Octaprenyl-6-methoxy-1,4-benzoquinol + 2 ADP + 3 H+ + NADH + 2 phosphate  (cytosol)

13. 2-Octaprenylphenol hydroxylase (anaerobic)
   2-Octaprenylphenol + 2 ATP + 3 H2O + NAD+ → 2-Octaprenyl-6-hydroxyphenol + 2 ADP + 3 H+ + NADH + 2 phosphate  (cytosol)

14. Isochorismate Synthase
   chorismate → Isochorismate  (cytosol)

15. 2-succinyl-6-hydroxy-2,4-cyclohexadiene-1-carboxylate synthase, EC 4.2.99.20
   Isochorismate + Succinic semialdehyde → 2-Succinyl-6-hydroxy-2,4-cyclohexadiene-1-carboxylate + Pyruvate  (cytosol)

16. O-succinylbenzoate-CoA synthase, EC 4.2.1.-
   2-Succinyl-6-hydroxy-2,4-cyclohexadiene-1-carboxylate → H2O + o-Succinylbenzoate  (cytosol)

17. o-succinylbenzoate-CoA ligase, EC 6.2.1.26
   ATP + CoA + o-Succinylbenzoate → AMP + Diphosphate + O-Succinylbenzoyl-CoA  (cytosol)

18. naphthoate synthase, EC 4.1.3.36
   O-Succinylbenzoyl-CoA → CoA + 1,4-Dihydroxy-2-naphthoate  (cytosol)

19. 1,4-dihydroxy-2-naphthoate octaprenyltransferase, EC 2.5.1.74
   1,4-Dihydroxy-2-naphthoate + H+ + all-trans-Octaprenyl diphosphate → 2-Demethylmenaquinol 8 + CO2 + Diphosphate  (cytosol)

Subsystem: Ubiquinone and other terpenoid-quinone biosynthesis